Organism: Tarenaya hassleriana
Source: MapMan bin assignment (PLAZA 5.0)

ARF-GTPase (19):
THA.LOC104802137, THA.LOC104802915, THA.LOC104802401, THA.LOC104819243, THA.LOC104827693, THA.LOC104822152, THA.LOC104803864, THA.LOC104823947, THA.LOC104822969, THA.LOC104822393, THA.LOC104823647, THA.LOC104822804, THA.LOC104801313, THA.LOC104803604, THA.LOC104819426, THA.LOC104827219, THA.LOC104808582, THA.LOC104817446, THA.LOC104819559

ARF-GTPase guanyl-nucleotide exchange (11):
THA.LOC104805485 THA.LOC104805178 THA.LOC104819698 THA.LOC104799601 THA.LOC104823043 THA.LOC104814085 THA.LOC104804077 THA.LOC104810976 THA.LOC104817251 THA.LOC104799071 THA.LOC104824072

ARF-GTPase activation (19):
THA.LOC104812831, THA.LOC104826722, THA.LOC104820328, THA.LOC104827759, THA.LOC104806707, THA.LOC104801806, THA.LOC104799909, THA.LOC104825279, THA.LOC104806257, THA.LOC104825591, THA.LOC104812441, THA.LOC104819423, THA.LOC104809594, THA.LOC104821335, THA.LOC104807947, THA.LOC104823770, THA.LOC104806570, THA.LOC104807322, THA.LOC104811849

MapMan bin: Vesicle trafficking > post-Golgi trafficking > coat protein recruiting
Identifier: 22.3.2
Parent bin: Vesicle trafficking > post-Golgi trafficking
Child terms with annotated genes: Vesicle trafficking > post-Golgi trafficking > coat protein recruiting > ARF-GTPase (19); Vesicle trafficking > post-Golgi trafficking > coat protein recruiting > ARF-GTPase guanyl-nucleotide exchange (11); Vesicle trafficking > post-Golgi trafficking > coat protein recruiting > ARF-GTPase activation (19)
